CTP biosynthesis via de novo pathway in Streptomyces alkaliphilus

Class: Pyrimidine metabolism. Proteins placed by automatic annotation (unreviewed entries).

Sub-pathway: UDP from UMP (UMPK route)
Step 1 of 1: UMP kinase (EC 2.7.4.22). Genes: pyrH (FNQ90_05970, A0A7W3TBD2)
  UMP + ATP = UDP + ADP [RHEA:24400]

Sub-pathway: CTP from UDP
Step 2 of 2: CTP synthase (glutamine hydrolyzing) (EC 6.3.4.2). Genes: FNQ90_12700 (A0A7W3TDS6)
  UTP + L-glutamine + ATP + H2O = CTP + L-glutamate + ADP + phosphate + 2 H(+) [RHEA:26426]
